(S)-allantoin degradation in Nocardia tenerifensis

Class: Nitrogen metabolism. Proteins placed by automatic annotation (unreviewed entries).

Sub-pathway: (S)-ureidoglycolate from allantoate (aminidohydrolase route)
Step 1 of 1: allantoicase (EC 3.5.3.4). Genes: alc (DFR70_1294, A0A318JQN4), alc (DFR70_104156, A0A318K795)
  allantoate + H2O = (S)-ureidoglycolate + urea [RHEA:11016]
